Phenylacetate degradation in Chryseobacterium pennipullorum

Class: Aromatic compound metabolism. Proteins placed by automatic annotation (unreviewed entries).

Member: phenylacetate--CoA ligase (EC 6.2.1.30). Genes: DRF67_15050 (A0A3D9AY92)
  2-phenylacetate + ATP + CoA = phenylacetyl-CoA + AMP + diphosphate [RHEA:20956]
